Photosynthesis > photophosphorylation > photosystem II > photosynthetic acclimation > non-photochemical quenching (NPQ) > qE/qZ-type quenching > pH-sensor protein (PsbS)
Zoysia japonica ssp. nagirizaki, MapMan bin assignment (PLAZA 5.0)

Identifier: 1.1.1.5.3.1.1
Parent bin: Photosynthesis > photophosphorylation > photosystem II > photosynthetic acclimation > non-photochemical quenching (NPQ) > qE/qZ-type quenching

Genes assigned to this bin (3):
- Zjn_sc00034.1.g05740.1.sm.mkhc
- Zjn_sc00009.1.g05190.1.sm.mkhc
- Zjn_sc00004.1.g14250.1.sm.mk
